Lipids in Stenotrophomonas ginsengisoli DSM 24757
Subsystem of EMBL GEMs Stenotrophomonas ginsengisoli DSM 24757, a genome-scale metabolic model of Stenotrophomonas ginsengisoli DSM 24757. It holds 6 reactions and 3 genes.
The model file names no subsystems; reactions are grouped by the subsystem or pathway that their identifiers have in BiGG, VMH, KEGG or MetaCyc, so a group may be only a fragment of its pathway.

- Acetyl-CoA + Decanoyl CoA ⇌ 3-Oxododecanoyl-CoA + Coenzyme A in the cytosol. Acetyl CoA C acyltransferase  decanoyl CoA (EC 2.3.1.16), encoded by WP_057639001.1.
- Acetyl-CoA + Dodecanoyl CoA n C120CoA ⇌ 3-Oxotetradecanoyl-CoA + Coenzyme A in the cytosol. Acetyl CoA C acyltransferase  dodecanoyl CoA, encoded by WP_057639001.1.
- O2 + 2 2-Methylbutanoyl-CoA → 2 H2O + 2 Trans-2-Methylbut-2-enoyl-CoA in the cytosol. Acyl CoA dehydrogenase  2 methylbutnoyl CoA (EC 1.3.99.2), encoded by WP_057638590.1.
- Nicotinamide adenine dinucleotide + Decanoyl CoA ⇌ Trans-Dec-2-enoyl-CoA + H+ + Nicotinamide adenine dinucleotide - reduced in the cytosol. Acyl CoA dehydrogenase  decanoyl CoA (EC 1.1.1, 1.3.99.3), encoded by WP_057638590.1.
- Nicotinamide adenine dinucleotide + Dodecanoyl CoA n C120CoA ⇌ H+ + Nicotinamide adenine dinucleotide - reduced + Trans Dodec 2 enoyl CoA in the cytosol. Acyl CoA dehydrogenase  dodecanoyl CoA, encoded by WP_057638590.1.
- Nicotinamide adenine dinucleotide + 3-Hydroxy-2-methylpropanoate → H+ + Nicotinamide adenine dinucleotide - reduced + S Methylmalonate semialdehyde in the cytosol. 3 hydroxyacyl CoA dehydrogenase, encoded by WP_057639000.1.